Urea cycle in Limosa lapponica baueri

Class: Nitrogen metabolism. Proteins placed by automatic annotation (unreviewed entries).

Sub-pathway: L-ornithine and urea from L-arginine
Step 1 of 1: arginase (EC 3.5.3.1). Genes: llap_7228 (A0A2I0U8U0)
  L-arginine + H2O = urea + L-ornithine [RHEA:20569]

Not placed at a step:
Other members. Genes: llap_11923 (A0A2I0TVG6)
